One subsystem of AGORA2 Thermus scotoductus SA 01, a genome-scale metabolic model of Thermus scotoductus SA 01, version 2.01: 18 reactions and 14 genes.

1. Deoxyribokinase, EC 2.7.1.15
   ATP + 2-deoxy-D-ribose → 2-deoxy-D-ribose 5-phosphate(2-) + ADP + H+  (cytosol)
   Genes: TSC_RS03050

2. 2-Deoxy-D-ribose-5-phosphate acetaldehyde-lyase, EC 4.1.2.4
   2-deoxy-D-ribose 5-phosphate(2-) ⇌ Acetaldehyde + Glyceraldehyde 3-phosphate  (cytosol)
   Genes: TSC_RS07460

3. Transaldolase, EC 2.2.1.2
   Glyceraldehyde 3-phosphate + Sedoheptulose 7-phosphate ⇌ D-Erythrose 4-phosphate + D-Fructose 6-phosphate  (cytosol)
   Genes: TSC_RS07650

4. Sedoheptulose 1,7-bisphosphate D-glyceraldehyde-3-phosphate-lyase, EC 4.1.2.13
   Sedoheptulose 1,7-bisphosphate ⇌ Dihydroxyacetone phosphate + D-Erythrose 4-phosphate  (cytosol)
   Genes: TSC_RS09790

5. Transketolase, EC 2.2.1.1
   D-Erythrose 4-phosphate + D-xylulose 5-phosphate(2-) ⇌ D-Fructose 6-phosphate + Glyceraldehyde 3-phosphate  (cytosol)
   Genes: TSC_RS09805

6. Transketolase, EC 2.2.1.1
   alpha-D-Ribose 5-phosphate + D-xylulose 5-phosphate(2-) ⇌ Glyceraldehyde 3-phosphate + Sedoheptulose 7-phosphate  (cytosol)
   Genes: TSC_RS09805

7. ATPSedoheptulose 7-phosphate 1-phosphotransferase, EC 2.7.1.11
   ATP + Sedoheptulose 7-phosphate → ADP + H+ + Sedoheptulose 1,7-bisphosphate  (cytosol)
   Genes: TSC_RS12275

8. 2-Deoxy-D-Ribose 1-Phosphate 1, 5-Phosphomutase Ec:5.4.2.7
   2-Deoxy-D-ribose 1-phosphate ⇌ 2-deoxy-D-ribose 5-phosphate(2-)  (cytosol)
   Genes: TSC_RS11990

9. beta-D-Glucose-6-phosphateNADP+ 1-oxoreductase, EC 1.1.1.49
   beta-D-glucose 6-phosphate + NADP+ ⇌ 6-phospho-D-glucono-1,5-lactone + H+ + NADPH  (cytosol)
   Genes: TSC_RS05525

10. 6-Phosphogluconolactonase, EC 3.1.1.31
   6-phospho-D-glucono-1,5-lactone + H2O → 6-Phospho-D-gluconate + H+  (cytosol)
   Genes: TSC_RS05535

11. Phosphogluconate Dehydrogenase, EC 1.1.1.351, 1.1.1.44
   6-Phospho-D-gluconate + NADP+ → CO2 + NADPH + D-ribulose 5-phosphate(2-)  (cytosol)
   Genes: TSC_RS05530

12. Ribulose 5-Phosphate 3-Epimerase, EC 5.1.3.1
   D-ribulose 5-phosphate(2-) ⇌ D-xylulose 5-phosphate(2-)  (cytosol)
   Genes: TSC_RS09795

13. Ribose-5-Phosphate Isomerase, EC 5.3.1.6
   alpha-D-Ribose 5-phosphate ⇌ D-ribulose 5-phosphate(2-)  (cytosol)
   Genes: TSC_RS08760

14. phosphogluconate dehydrogenase, NAD-dependent
   6-Phospho-D-gluconate + NAD+ → CO2 + NADH + D-ribulose 5-phosphate(2-)  (cytosol)
   Genes: TSC_RS05530

15. glucose 6-phosphate dehydrogenase
   D-Glucose 6-phosphate + NADP+ → 6-phospho-D-glucono-1,5-lactone + H+ + NADPH  (cytosol)
   Genes: TSC_RS05525

16. Phosphopentomutase, EC 5.4.2.-, 5.4.2.2, 5.4.2.7
   alpha-D-Ribose 1-phosphate ⇌ alpha-D-Ribose 5-phosphate  (cytosol)
   Genes: TSC_RS11990

17. Phosphoribosylpyrophosphate Synthetase, EC 2.7.6.1
   ATP + alpha-D-Ribose 5-phosphate ⇌ AMP + H+ + 5-Phospho-alpha-D-ribose 1-diphosphate  (cytosol)
   Genes: TSC_RS11445 or TSC_RS09455

18. Ribokinase, EC 2.7.1.15
   ATP + D-ribose → ADP + H+ + alpha-D-Ribose 5-phosphate  (cytosol)
   Genes: TSC_RS03050

Subsystem: Pentose phosphate pathway